# Lysine degradation - Pseudomonas fitomaticsae
KEGG pathway pfit00310
Organism: Pseudomonas fitomaticsae (Prokaryotes > Bacteria > other Gammaproteobacteria > Pseudomonas)
Derived from the reference map by orthology, which does not show that the pathway is active here.
Class: Metabolism > Amino acid metabolism

Lysine degradation, bacteria, L-lysine => glutarate => succinate/acetyl-CoA (module M00957, complete in this genome)
Step 1: L-Lysine => 5-Aminopentanamide. L-Lysine + Oxygen <=> 5-Aminopentanamide + CO2 + H2O (R00449, EC 1.13.12.2). Catalysed by lysine 2-monooxygenase: KJY40_27660.
Step 2: 5-Aminopentanamide => 5-Aminopentanoate. 5-Aminopentanamide + H2O <=> 5-Aminopentanoate + Ammonia (R02273, EC 3.5.1.30). Catalysed by 5-aminopentanamidase: KJY40_27665.
Step 3: 5-Aminopentanoate <=> 5-Oxopentanoate. 5-Aminopentanoate + 2-Oxoglutarate <=> 5-Oxopentanoate + L-Glutamate (R02274, EC 2.6.1.48). Catalysed by 5-aminovalerate/4-aminobutyrate aminotransferase: gabT (KJY40_01935).
Step 4: 5-Oxopentanoate <=> Glutarate. 5-Oxopentanoate + NAD+ + H2O <=> Glutarate + NADH + H+ (R02401, EC 1.2.1.20). Catalysed by succinate-semialdehyde dehydrogenase / glutarate-semialdehyde dehydrogenase: gabD (KJY40_01930), KJY40_17205.
Step 5: Glutarate + 2-Oxoglutarate => (S)-2-Hydroxyglutarate + Succinate. Reaction R12216. No gene is listed for this step.
Step 6: (S)-2-Hydroxyglutarate => 2-Oxoglutarate. Reaction R12217. No gene is listed for this step.
Step 7: From the product of step 4: Glutarate => Glutaryl-CoA. Glutarate + Succinyl-CoA <=> Glutaryl-CoA + Succinate (R13035, EC 2.8.3.-). Catalysed by glutaryl-CoA transferase: KJY40_01560.
Step 8: Glutaryl-CoA => Crotonoyl-CoA. Glutaryl-CoA + Electron-transferring flavoprotein <=> Crotonoyl-CoA + Reduced electron-transferring flavoprotein + CO2 (R02488, EC 1.3.8.6). Catalysed by glutaryl-CoA dehydrogenase: KJY40_01555.
Step 9: Crotonoyl-CoA => (S)-3-Hydroxybutanoyl-CoA. (S)-3-Hydroxybutanoyl-CoA <=> Crotonoyl-CoA + H2O (R03026, EC 4.2.1.17). Catalysed by enoyl-CoA hydratase: KJY40_15615; 3-hydroxyacyl-CoA dehydrogenase / enoyl-CoA hydratase / 3-hydroxybutyryl-CoA epimerase: KJY40_10050; 3-hydroxyacyl-CoA dehydrogenase / enoyl-CoA hydratase / 3-hydroxybutyryl-CoA epimerase / enoyl-CoA isomerase: fadB (KJY40_19980).
Step 10: (S)-3-Hydroxybutanoyl-CoA <=> Acetoacetyl-CoA. (S)-3-Hydroxybutanoyl-CoA + NAD+ <=> Acetoacetyl-CoA + NADH + H+ (R01975, EC 1.1.1.35). Catalysed by 3-hydroxyacyl-CoA dehydrogenase / enoyl-CoA hydratase / 3-hydroxybutyryl-CoA epimerase: KJY40_10050; 3-hydroxyacyl-CoA dehydrogenase / enoyl-CoA hydratase / 3-hydroxybutyryl-CoA epimerase / enoyl-CoA isomerase: fadB.
Step 11: Acetoacetyl-CoA => Acetyl-CoA. 2 Acetyl-CoA <=> CoA + Acetoacetyl-CoA (R00238, EC 2.3.1.9). Catalysed by acetyl-CoA C-acetyltransferase: KJY40_04370, KJY40_10045, KJY40_12190, KJY40_15625.

Further reactions
- Delta1-Piperideine-2-carboxylate => L-Pipecolate. L-Pipecolate + NADP+ <=> Delta1-Piperideine-2-carboxylate + NADPH + H+ (R02203, EC 1.5.1.21). Catalysed by delta1-piperideine-2-carboxylate reductase: KJY40_14630.
- L-Pipecolate => (S)-2,3,4,5-Tetrahydropyridine-2-carboxylate. (S)-2,3,4,5-Tetrahydropyridine-2-carboxylate <=> L-Pipecolate (R08414). Catalysed by L-pipecolate oxidase: KJY40_03825.
- L-2-Aminoadipate 6-semialdehyde <=> L-2-Aminoadipate (R13037). Catalysed by L-aminoadipate-semialdehyde dehydrogenase: KJY40_03820.
- 2-Oxoadipate => (R)-2-Hydroxyglutarate. 2-Oxoadipate + Oxygen <=> (R)-2-Hydroxyglutarate + CO2 (R13011, EC 1.13.11.93). Catalysed by 2-oxoadipate dioxygenase/decarboxylase: KJY40_12055.
- (R)-2-Hydroxyglutarate <=> 2-Oxoglutarate (R13036, EC 1.1.-.-). Catalysed by (R)-2-hydroxyglutarate dehydrogenase: KJY40_17135.
- [Dihydrolipoyllysine-residue succinyltransferase] S-glutaryldihydrolipoyllysine => Glutaryl-CoA. Glutaryl-CoA + Enzyme N6-(dihydrolipoyl)lysine <=> CoA + [Dihydrolipoyllysine-residue succinyltransferase] S-glutaryldihydrolipoyllysine (R02571, EC 2.3.1.61). Catalysed by 2-oxoglutarate dehydrogenase E2 component (dihydrolipoamide succinyltransferase): odhB (KJY40_09410).
- Enzyme N6-(dihydrolipoyl)lysine => Enzyme N6-(lipoyl)lysine. Enzyme N6-(dihydrolipoyl)lysine + NAD+ <=> Enzyme N6-(lipoyl)lysine + NADH + H+ (R07618, EC 1.8.1.4). Catalysed by dihydrolipoyl dehydrogenase: lpdA (KJY40_00765), lpdA (KJY40_09415), lpdA (KJY40_18060).
- 5-Aminopentanal => 5-Aminopentanoate. 5-Aminopentanal + NAD+ + H2O <=> 5-Aminopentanoate + NADH + H+ (R12215, EC 1.2.1.19). Catalysed by aminobutyraldehyde dehydrogenase: KJY40_06360, KJY40_06385.
- 4-Trimethylammoniobutanal => 4-Trimethylammoniobutanoate. 4-Trimethylammoniobutanal + NAD+ + H2O <=> 4-Trimethylammoniobutanoate + NADH + H+ (R03283, EC 1.2.1.3). Catalysed by aldehyde dehydrogenase (NAD+): KJY40_13070.
- 4-Trimethylammoniobutanoate => Carnitine. 4-Trimethylammoniobutanoate + 2-Oxoglutarate + Oxygen <=> Carnitine + Succinate + CO2 (R02397, EC 1.14.11.1). Catalysed by gamma-butyrobetaine dioxygenase: KJY40_28055.

Modules complete in this genome
- Lysine degradation, bacteria, L-lysine => glutarate => succinate/acetyl-CoA (M00957)
